# Enzyme classification > EC_1 oxidoreductases > EC_1.14 oxidoreductase acting on paired donor with incorporation or reduction of molecular oxygen

Organism: Oryza brachyantha
Source: MapMan bin assignment (PLAZA 5.0)

Genes assigned to this bin (273):
LOC102699428, LOC102699729, LOC102699827, LOC102700240, LOC102700559, LOC102701066, LOC102701299, LOC102701479, LOC102701573, LOC102701609, LOC102701895, LOC102701987, LOC102702119, LOC102702216, LOC102702361, LOC102702706, LOC102702864, LOC102703089, LOC102703646, LOC102703977, LOC102704035, LOC102704043, LOC102704329, LOC102704699, LOC102704806,
LOC102705155, LOC102705173, LOC102705222, LOC102705501, LOC102705642, LOC102705745, LOC102706155, LOC102706460, LOC102706836, LOC102707382, LOC102707564, LOC102707964, LOC102708074, LOC102708745, LOC102708954, LOC102709016, LOC102709029, LOC102709298, LOC102709799, LOC102710374, LOC102711554, LOC102711612, LOC102712102, LOC102712459, LOC102712548,
LOC102712915, LOC102714205, LOC102714778, LOC102714785, LOC102715055, LOC102715109, LOC102715343, LOC102715388, LOC102715394, LOC102716559, LOC102716851, LOC102716875, LOC102717238, LOC102717314, LOC102717587, LOC102717746, LOC102717864, LOC102717987, LOC102718032, LOC102718072, LOC102718213, LOC102718882, LOC102718889, LOC102718949, LOC102719039,
LOC102719167, LOC102719727, LOC102720366, LOC102720595, LOC102721057, LOC102721730, LOC102722056, LOC102722253, LOC102722949, LOC107305401, OB0038G10010, OB0038G10030, OB0131G10030, OB0137G10040, OB01G15330, OB01G16960, OB01G18240, OB01G18250, OB01G18270, OB01G24490, OB01G25450, OB01G25840, OB01G28500, OB01G29970, OB01G30280,
OB01G31360, OB01G32890, OB01G32930, OB01G36940, OB01G43100, OB01G43140, OB01G52160, OB01G53180, OB02G10590, OB02G15730, OB02G15740, OB02G15780, OB02G15790, OB02G15810, OB02G15830, OB02G15840, OB02G15910, OB02G15930, OB02G17290, OB02G17820, OB02G24360, OB02G24380, OB02G25360, OB02G25370, OB02G25410,
OB02G25420, OB02G28760, OB02G28770, OB02G28790, OB02G28820, OB02G30460, OB02G30470, OB02G30480, OB03G10970, OB03G13040, OB03G13190, OB03G13220, OB03G13230, OB03G19080, OB03G20770, OB03G27950, OB03G28230, OB03G30660, OB03G31180, OB03G31200, OB03G31670, OB03G32590, OB03G33320, OB03G33340, OB03G33630,
OB03G35840, OB03G35890, OB03G37300, OB03G41890, OB03G41900, OB03G41910, OB03G41950, OB03G47970, OB03G47980, OB03G48560, OB04G10120, OB04G11080, OB04G11120, OB04G11320, OB04G11970, OB04G12330, OB04G12420, OB04G12440, OB04G14280, OB04G14400, OB04G18750, OB04G23550, OB04G29700, OB04G34010, OB04G35780,
OB05G10140, OB05G11950, OB05G11970, OB05G13830, OB05G15110, OB05G22650, OB05G23940, OB05G24940, OB05G28080, OB06G10070, OB06G13800, OB06G14640, OB06G14650, OB06G14660, OB06G15440, OB06G17390, OB06G18960, OB06G22260, OB06G23890, OB06G26380, OB06G26390, OB06G28850, OB06G28930, OB06G30040, OB06G30050,
OB06G30060, OB06G30070, OB06G30090, OB07G14780, OB07G19160, OB07G22190, OB07G24810, OB07G27020, OB07G29020, OB07G29830, OB07G31980, OB08G10500, OB08G10530, OB08G10560, OB08G10580, OB08G13200, OB08G13210, OB08G16700, OB08G17680, OB08G17700, OB08G21500, OB08G21530, OB08G22390, OB08G22960, OB08G24650,
OB08G24990, OB08G26820, OB08G26830, OB08G29440, OB08G30900, OB09G12070, OB09G14570, OB09G18300, OB09G18310, OB09G18520, OB09G18690, OB09G18700, OB09G23960, OB10G12640, OB10G12680, OB10G12700, OB10G12710, OB10G12920, OB10G12930, OB10G13440, OB10G15420, OB10G16270, OB10G18680, OB10G18690, OB10G22600,
OB10G22620, OB10G22690, OB10G22790, OB10G22820, OB10G22840, OB10G23460, OB10G23470, OB10G25400, OB10G25430, OB11G12150, OB11G14420, OB11G17110, OB11G18310, OB11G20330, OB11G20870, OB12G12340, OB12G12630, OB12G17070, OB12G19320, OB12G21240, OB12G23990, OB12G24000, OB12G24010

Identifier: 50.1.13
Parent bin: Enzyme classification > EC_1 oxidoreductases
